One subsystem of EMBL GEMs Candidatus Vesicomyosocius okutanii HA, a genome-scale metabolic model of Candidatus Vesicomyosocius okutanii HA: 4 reactions and 1 gene.
The model file names no subsystems; reactions are grouped by the subsystem or pathway that their identifiers have in BiGG, VMH, KEGG or MetaCyc, so a group may be only a fragment of its pathway.

reaction | equation | compartment | EC | gene rule | PMID
4-Hydroxybenzoate transport (extracellular) | 4-Hydroxybenzoate [extracellular space] <=> 4-Hydroxybenzoate [periplasm] | several | - | WP_011929863.1 | -
Guanine transport via diffusion (extracellular to periplasm) | Guanine [extracellular space] <=> Guanine [periplasm] | several | - | WP_011929863.1 | -
KDO(2)-lipid IV A transport via vector (periplasm to extracellular) | KDO(2)-lipid IV(A) [periplasm] => KDO(2)-lipid IV(A) [extracellular space] | several | - | - | -
Toluene  outer membrane porin transport | Toluene [extracellular space] <=> Toluene [periplasm] | several | - | WP_011929863.1 | -

Subsystem: Transport, Outer Membrane